Pyridoxal phosphate biosynthesis in Silvanigrella aquatica MWH-Nonnen-W8red

Genome GCF_001907975.1 (Bdellovibrionota); 3 of 8 orthologous groups present.

- PdxB, 4-phosphoerythronate dehydrogenase (COG1052; EC 1.1.1.290): AXG55_RS03380 (WP_148696727.1, 343 aa)
- pdxJ, Pyridoxine 5'-phosphate synthase PdxJ (COG0854; EC 2.6.99.2): AXG55_RS06805 (WP_148697378.1, 99 aa)
- pdxK, Pyridoxal/pyridoxine/pyridoxamine kinase (COG2240; EC 2.7.1.35): AXG55_RS12875 (WP_148698509.1, 286 aa)
Not found in this genome: dxs (COG1154), pdxA (COG1995), pdxH (COG0259), SNZ1 (COG0214), SNZ2 (COG0311)
